L-proline biosynthesis in Microbacterium oxydans

Class: Amino-acid biosynthesis. Proteins placed by automatic annotation (unreviewed entries).

Sub-pathway: L-glutamate 5-semialdehyde from L-glutamate
Step 1 of 2: glutamate 5-kinase (EC 2.7.2.11). Genes: proB (RS83_02693, A0A0F0L3B1)
  L-glutamate + ATP = L-glutamyl 5-phosphate + ADP [RHEA:14877]
Step 2 of 2: glutamate-5-semialdehyde dehydrogenase (EC 1.2.1.41). Genes: proA (RS83_02694, A0A0F0L3C3)
  L-glutamate 5-semialdehyde + phosphate + NADP(+) = L-glutamyl 5-phosphate + NADPH + H(+) [RHEA:19541]

Sub-pathway: L-proline from L-glutamate 5-semialdehyde
Step 1 of 1: pyrroline-5-carboxylate reductase (EC 1.5.1.2). Genes: proC (RS83_01790, A0A0F0L8Z3)
  L-proline + NADP(+) = (S)-1-pyrroline-5-carboxylate + NADPH + 2 H(+) [RHEA:14109]
  L-proline + NAD(+) = (S)-1-pyrroline-5-carboxylate + NADH + 2 H(+) [RHEA:14105]

Not placed at a step:
Other members. Genes: rocD (RS83_00441, A0A0F0LJ48)
